Target: A6HFE7
Organism: Rattus norvegicus (translated from human by orthology)
Identifier: A6HFE7

Regulation collected from pathway and interaction resources:
A0A0G2JSI8 regulates transcription of A6HFE7 [HTRIdb; PMID 20610535]
Foxp3 regulates transcription of A6HFE7 [HTRIdb; PMID 20554955]